# Starch and sucrose metabolism - Acanthaster planci (crown-of-thorns starfish)
KEGG pathway aplc00500
Organism: Acanthaster planci (crown-of-thorns starfish) (Eukaryotes > Animals > other Deuterostomes > Echinoderms)
The steps and any description are KEGG's general ones. This genome's genes are matched to them by orthology.
Class: Metabolism > Carbohydrate metabolism

## Glycogen biosynthesis, glucose-1P => glycogen/starch (module M00854, complete in this genome)
(1) D-Glucose 1-phosphate => UDP-glucose. UTP + D-Glucose 1-phosphate <=> Diphosphate + UDP-glucose (R00289, EC 2.7.7.9). Catalysed by UTP--glucose-1-phosphate uridylyltransferase: ugp2 (110976728).
(2) UDP-glucose => Amylose. UDP-glucose + Amylose <=> UDP + Amylose (R00292, EC 2.4.1.11). Catalysed by glycogen synthase: 110975475; glycogenin: 110981654.
(3) From the substrate of step 1: D-Glucose 1-phosphate => ADP-glucose. Reaction R00948. No gene is listed for this step.
(4) ADP-glucose => Amylose. Reaction R02421. No gene is listed for this step.
(5) Amylose <=> Starch (R02110, EC 2.4.1.18). Catalysed by 1,4-alpha-glucan branching enzyme: gbe1 (110981143).

## Glycogen degradation, glycogen => glucose-6P (module M00855, complete in this genome)
(1) Starch => D-Glucose 1-phosphate. Starch + Orthophosphate <=> Amylose + D-Glucose 1-phosphate (R02111, EC 2.4.1.1). Catalysed by glycogen phosphorylase: 110979464; glycogen debranching enzyme: agl (110977745).
(2) D-Glucose 1-phosphate <=> D-Glucose 6-phosphate (R08639, EC 5.4.2.2). Catalysed by phosphoglucomutase: LOC110989373 (110989373).

## Further reactions
- D-Glucose => D-Glucose 6-phosphate. ATP + D-Glucose <=> ADP + D-Glucose 6-phosphate (R00299, EC 2.7.1.1). Catalysed by hexokinase: 110979928, gck (110983098).
- D-Glucose 6-phosphate => D-Glucose. D-Glucose 6-phosphate + H2O <=> D-Glucose + Orthophosphate (R00303, EC 3.1.3.9). Catalysed by glucose-6-phosphatase: 110987779.
- alpha,alpha-Trehalose => D-Glucose. alpha,alpha-Trehalose + H2O <=> 2 D-Glucose (R00010, EC 3.2.1.28). Catalysed by alpha,alpha-trehalase: treh (110988803).
- D-Glucose 6-phosphate <=> D-Fructose 6-phosphate (R00771, EC 5.3.1.9). Catalysed by glucose-6-phosphate isomerase: 110980122.
- Cellobiose => D-Glucose. Cellobiose + H2O <=> 2 D-Glucose (R00306, EC 3.2.1.21). Catalysed by beta-glucosidase: 110983781, 110984126, 110987080, 110987085, 110987087, 110987114.
- Cellulose => Cellodextrin. Cellulose + H2O <=> Cellulose + Cellodextrin (R11307, EC 3.2.1.4). Catalysed by endoglucanase: 110982761.
- Cellodextrin => Cellobiose + D-Glucose. Cellodextrin + (n-2) H2O <=> (n-2) D-Glucose + Cellobiose (R02887, EC 3.2.1.21). Catalysed by beta-glucosidase: 110983781, 110984126, 110987080, 110987085, 110987087, 110987114.
- Cellodextrin <=> Cellobiose (R11308, EC 3.2.1.4). Catalysed by endoglucanase: 110982761.
- Starch => D-Glucose. Starch + H2O <=> D-Glucose + Starch (R01790, EC 3.2.1.3). Catalysed by maltase-glucoamylase: 110984420, 110986798.
- Starch <=> Dextrin + Maltose (R02112, EC 3.2.1.1). Catalysed by alpha-amylase: 110987229, 110987239, 110987240, 110987270, 110987271, 110988927.
- Maltose => D-Glucose. Maltose + H2O <=> 2 D-Glucose (R00028, EC 3.2.1.20). Catalysed by maltase-glucoamylase: 110984420, 110986798; lysosomal alpha-glucosidase: 110986134, 110986153, 110986154.
- Dextrin => D-Glucose. Dextrin + H2O <=> D-Glucose + Dextrin (R01791, EC 3.2.1.3). Catalysed by maltase-glucoamylase: 110984420, 110986798.
- Maltodextrin => Maltose. Maltodextrin + H2O <=> Maltose (R11262, EC 3.2.1.1). Catalysed by alpha-amylase: 110987229, 110987239, 110987240, 110987270, 110987271, 110988927.
- UDP-glucose => D-Glucose 1-phosphate. UDP-glucose + H2O <=> UMP + D-Glucose 1-phosphate (R00287, EC 3.6.1.9). Catalysed by ectonucleotide pyrophosphatase/phosphodiesterase family member 1/3: LOC110979289 (110979289), LOC110985706 (110985706), LOC110985707 (110985707).
- Sucrose => D-Glucose + D-Fructose. Sucrose + H2O <=> D-Fructose + D-Glucose (R00801, EC 3.2.1.20). Catalysed by maltase-glucoamylase: 110984420, 110986798; lysosomal alpha-glucosidase: 110986134, 110986153, 110986154.
- D-Fructose => D-Fructose 6-phosphate. ATP + D-Fructose <=> ADP + D-Fructose 6-phosphate (R00760, EC 2.7.1.1). Catalysed by hexokinase: 110979928, gck.
- beta-D-Glucoside => D-Glucose. beta-D-Glucoside + H2O <=> D-Glucose + ROH (R03527, EC 3.2.1.21). Catalysed by beta-glucosidase: 110983781, 110984126, 110987080, 110987085, 110987087, 110987114.

## Other genes on the map
- 110979809: glucose 1,6-bisphosphate synthase-like isoform X1 [K15779; EC 5.4.2.2, 5.4.2.7]

## Compounds on the reference map, across all species
UDP-glucose; D-Glucose; D-Fructose 6-phosphate; Sucrose; D-Glucose 6-phosphate; D-Fructose; D-Glucose 1-phosphate; Cellobiose; Maltose; Isomaltose; Starch; Dextran; GDP-glucose; ADP-glucose; CDP-glucose; beta-D-Glucose 1-phosphate; alpha,alpha'-Trehalose 6-phosphate; Amylose; Dextrin; Cellulose; beta-D-Glucoside; 1,3-beta-D-Glucan; Cyclomaltodextrin; alpha,alpha-Trehalose; alpha-D-Glucose 1,6-bisphosphate; Levanbiose; Cellodextrin; Maltodextrin; Sucrose 6'-phosphate; Maltose 6'-phosphate; (2,1-beta-D-Fructosyl)n; 6-Phospho-beta-D-glucosyl-(1,4)-D-glucose; 3-Ketosucrose; Levan; 1-alpha-D-[(1->4)-alpha-D-Glucosyl](n-1)-alpha-D-glucopyranoside; Sucrose 6-phosphate; alpha-Maltose 1-phosphate

## Modules complete in this genome
- Glycogen degradation, glycogen => glucose-6P (M00855)
- Glycogen biosynthesis, glucose-1P => glycogen/starch (M00854)

## Related pathways
- Glycolysis / Gluconeogenesis; Amino sugar and nucleotide sugar metabolism
